Organism: Zostera marina
Source: MapMan bin assignment (PLAZA 5.0)

Genes assigned to this bin (1):
- Zosma05g27770

MapMan bin: Solute transport > channels > chloride anion channel (VCCN)
Identifier: 24.3.8
Parent bin: Solute transport > channels
